Lipopolysaccharide biosynthesis in Campylobacter ureolyticus CIT007
Subsystem of AGORA2 Campylobacter ureolyticus CIT007, a genome-scale metabolic model of Campylobacter ureolyticus CIT007, version 2.01. It holds 30 reactions and 16 genes.

reaction | equation | compartment | EC | gene rule | PMID
KDOPSr: 3-deoxy-D-manno-octulosonic-acid 8-phosphate synthease, reversible | D-Arabinose 5-phosphate + H2O + Phosphoenolpyruvate <=> 3-Deoxy-D-manno-octulosonate 8-phosphate + phosphate | cytosol | 2.5.1.55 | Campylobacter_ureolyticus_CIT007__.RAST.CDS.882 | -
KDOPP: 3-deoxy-manno-octulosonate-8-phosphatase | H2O + 3-Deoxy-D-manno-octulosonate 8-phosphate => 3-Deoxy-D-manno-2-octulosonate + phosphate | cytosol | 3.1.3.45 | Campylobacter_ureolyticus_CIT007__.RAST.CDS.1505 | -
KDOCT2: 3-deoxy-manno-octulosonate cytidylyltransferase | CTP + 3-Deoxy-D-manno-2-octulosonate => CMP-3-deoxy-D-manno-octulosonate + Diphosphate | cytosol | 2.7.7.38 | Campylobacter_ureolyticus_CIT007__.RAST.CDS.1259 | -
CDOSKT: 3-deoxy-D-manno-octulosonic acid transferase | CMP-3-deoxy-D-manno-octulosonate + KDO-lipid IV(A) <=> CMP + H+ + KDO(2)-lipid IV(A) | cytosol | 2.4.99.13 | - | -
EDTXS1: Endotoxin Synthesis (lauroyl transferase) | Dodecanoyl-ACP (n-C12:0ACP) + KDO(2)-lipid IV(A) => acyl carrier protein + KDO(2)-lipid IV(A) with laurate | cytosol | 2.3.1.- | Campylobacter_ureolyticus_CIT007__.RAST.CDS.1160 | -
EDTXS2: Endotoxin Synthesis (myristoyl transferase) | KDO(2)-lipid IV(A) with laurate + Myristoyl-ACP (n-C14:0ACP) => acyl carrier protein + KDO(2)-lipid (A) | cytosol | 2.3.1.- | - | -
HEPT1: heptosyltransferase I (LPS core synthesis) | ADP-L-glycero-D-manno-heptose + KDO(2)-lipid (A) => ADP + H+ + heptosyl-kdo2-lipidA | cytosol | 2.4.1.- | Campylobacter_ureolyticus_CIT007__.RAST.CDS.1161 | -
HEPT2: heptosyltransferase II (LPS core synthesis) | ADP-L-glycero-D-manno-heptose + heptosyl-kdo2-lipidA => ADP + H+ + heptosyl-heptosyl-kdo2-lipidA | cytosol | 2.4.1.- | Campylobacter_ureolyticus_CIT007__.RAST.CDS.1154 or Campylobacter_ureolyticus_CIT007__.RAST.CDS.1149 or Campylobacter_ureolyticus_CIT007__.RAST.CDS.1152 | -
HEPK1: LPS heptose kinase I (LPS core synthesis) | ATP + heptosyl-heptosyl-kdo2-lipidA => ADP + H+ + phospho-heptosyl-heptosyl-kdo2-lipidA | cytosol | 2.7.1.166 | - | -
HEPT3: heptosyltransferase III (LPS core synthesis) | ADP-L-glycero-D-manno-heptose + phospho-heptosyl-heptosyl-kdo2-lipidA => ADP + H+ + heptosyl-phospho-heptosyl-heptosyl-kdo2-lipidA | cytosol | 2.4.1.- | Campylobacter_ureolyticus_CIT007__.RAST.CDS.1158 | -
HEPK2: LPS heptose kinase II (LPS core synthesis) | ATP + heptosyl-phospho-heptosyl-heptosyl-kdo2-lipidA => ADP + H+ + phospho-heptosyl-phospho-heptosyl-heptosyl-kdo2-lipidA | cytosol | 2.7.1.167 | - | -
MOAT3C: 3-deoxy-D-manno-octulosonic acid transferase III (LPS core biosynthesis) | CMP-3-deoxy-D-manno-octulosonate + phospho-heptosyl-phospho-heptosyl-heptosyl-kdo2-lipidA => CMP + H+ + kdo-phospho-heptosyl-phospho-heptosyl-heptosyl-kdo2-lipidA | cytosol | 2.4.99.12 | - | -
RHAT1: rhamnosyltransferase I (LPS core biosynthesis) | dTDP-L-rhamnose + kdo-phospho-heptosyl-phospho-heptosyl-heptosyl-kdo2-lipidA => dTDP + H+ + inner core oligosaccharide lipid A (E coli) | cytosol | 2.4.1.- | - | -
GLCTR1: glucosyltransferase I (LPS core synthesis) | inner core oligosaccharide lipid A (E coli) + UDPglucose => glucosyl-inner core oligosaccharide lipid A + H+ + UDP | cytosol | 2.4.1.- | Campylobacter_ureolyticus_CIT007__.RAST.CDS.1150 | -
GALT1: galactosyltransferase I (LPS core synthesis) | glucosyl-inner core oligosaccharide lipid A + UDPglucose => galactosyl-glucosyl-inner core oligosaccharide lipid A + H+ + UDP | cytosol | 2.4.1.- | - | -
GLCTR2: glucosyltransferase II (LPS core synthesis) | galactosyl-glucosyl-inner core oligosaccharide lipid A + UDPglucose => glucosyl-galactosyl-glucosyl-inner core oligosaccharide lipid A + H+ + UDP | cytosol | 2.4.1.- | - | -
GLCTR3: glucosyltransferase III (LPS core synthesis) | glucosyl-galactosyl-glucosyl-inner core oligosaccharide lipid A + UDPglucose => glucosyl-glucosyl-galactosyl-glucosyl-inner core oligosaccharide lipid A + H+ + UDP | cytosol | 2.4.1.- | - | -
HEPT4: heptosyltransferase IV (LPS core synthesis) | ADP-L-glycero-D-manno-heptose + glucosyl-glucosyl-galactosyl-glucosyl-inner core oligosaccharide lipid A => ADP + core oligosaccharide lipid A + H+ | cytosol | 2.4.1.56 | - | -
MOAT: 3-deoxy-D-manno-octulosonic acid transferase | CMP-3-deoxy-D-manno-octulosonate + 2,3,23-Tetrakis(beta-hydroxymyristoyl)-D-glucosaminyl-1,6-beta-D-glucosamine 1,4-bisphosphate => CMP + H+ + KDO-lipid IV(A) | cytosol | 2.4.99.12 | - | -
S7PIr: sedoheptulose 7-phosphate isomerase (reversible) | Sedoheptulose 7-phosphate <=> D-Glycero-D-manno-heptose 7-phosphate | cytosol | 5.3.1.- | - | -
GMHEPK: D-glycero-D-manno-heptose 7-phosphate kinase | ATP + D-Glycero-D-manno-heptose 7-phosphate => ADP + D-Glycero-D-manno-heptose 1,7-bisphosphate + H+ | cytosol | 2.7.1.167, 2.7.7.70 | - | -
GMHEPPA: D-glycero-D-manno-heptose 1,7-bisphosphate phosphatase | D-Glycero-D-manno-heptose 1,7-bisphosphate + H2O => D-Glycero-D-manno-heptose 1-phosphate + phosphate | cytosol | 3.1.3.82, 3.1.3.83 | Campylobacter_ureolyticus_CIT007__.RAST.CDS.1145 | -
GMHEPAT: D-glycero-D-manno-hepose 1-phosphate adenyltransferase | ATP + D-Glycero-D-manno-heptose 1-phosphate + H+ => ADP-D-glycero-D-manno-heptose + Diphosphate | cytosol | 2.7.1.167, 2.7.7.70 | - | -
AGMHE: ADP-D-glycero-D-manno-heptose epimerase | ADP-D-glycero-D-manno-heptose => ADP-L-glycero-D-manno-heptose | cytosol | 5.1.3.20 | Campylobacter_ureolyticus_CIT007__.RAST.CDS.1146 | -
TDPDRRr: dTDP-4-dehydrorhamnose reductase, reversible | dTDP-4-dehydro-6-deoxy-L-mannose(2-) + H+ + NADPH <=> dTDP-L-rhamnose + NADP+ | cytosol | 1.1.1.133 | - | -
UHGADA: UDP-3-O-acetylglucosamine deacetylase | H2O + UDP-3-O-(3-hydroxytetradecanoyl)-N-acetylglucosamine => Acetate + UDP-3-O-(3-hydroxytetradecanoyl)-D-glucosamine | cytosol | 3.5.1.108 | Campylobacter_ureolyticus_CIT007__.RAST.CDS.1414 | -
U23GAAT: UDP-3-O-(3-hydroxymyristoyl)glucosamine acyltransferase | (R)-3-Hydroxytetradecanoyl-[acyl-carrier protein] + UDP-3-O-(3-hydroxytetradecanoyl)-D-glucosamine => acyl carrier protein + H+ + UDP-2,3-bis(3-hydroxytetradecanoyl)glucosamine | cytosol | 2.3.1.191 | Campylobacter_ureolyticus_CIT007__.RAST.CDS.179 | -
LPADSS: Lipid A disaccaride synthase | 2,3-Bis(3-hydroxytetradecanoyl)-beta-D-glucosaminyl 1-phosphate + UDP-2,3-bis(3-hydroxytetradecanoyl)glucosamine => H+ + Lipid A Disaccharide + UDP | cytosol | 2.4.1.182 | Campylobacter_ureolyticus_CIT007__.RAST.CDS.443 | -
TDSK: Tetraacyldisaccharide 4kinase | ATP + Lipid A Disaccharide => ADP + H+ + 2,3,23-Tetrakis(beta-hydroxymyristoyl)-D-glucosaminyl-1,6-beta-D-glucosamine 1,4-bisphosphate | cytosol | 2.7.1.130 | Campylobacter_ureolyticus_CIT007__.RAST.CDS.1264 | -
USHD: UDP-sugar hydrolase | H2O + UDP-2,3-bis(3-hydroxytetradecanoyl)glucosamine => 2 H+ + 2,3-Bis(3-hydroxytetradecanoyl)-beta-D-glucosaminyl 1-phosphate + UMP | cytosol | 3.6.1.45 | - | -